Pectin degradation in Oceaniferula marina

Class: Glycan metabolism. Proteins placed by automatic annotation (unreviewed entries).

Sub-pathway: 2-dehydro-3-deoxy-D-gluconate from pectin
Step 4 of 5: 5-dehydro-4-deoxy-D-glucuronate isomerase (EC 5.3.1.17). Genes: kduI (HW115_08215, A0A851GDG3)
  5-dehydro-4-deoxy-D-glucuronate = 3-deoxy-D-glycero-2,5-hexodiulosonate [RHEA:23896]
